Pathway: Peptidoglycan biosynthesis - Tannerella forsythia
KEGG pathway tfo00550
Organism: Tannerella forsythia (Prokaryotes > Bacteria > Bacteroidota > Tannerella)
Derived from the reference map by orthology, which does not show that the pathway is active here.
Class: Metabolism > Glycan biosynthesis and metabolism

Peptidoglycan is a macromolecule made of long aminosugar strands cross-linked by short peptides. It forms the cell wall in bacteria surrounding the cytoplasmic membrane. The glycan strands are typically comprised of repeating N-acetylglucosamine (GlcNAc) and N-acetylmuramic acid (MurNAc) disaccharides. Each MurNAc is linked to a peptide of three to five amino acid residues. Disaccharide subunits are first assembled on the cytoplasmic side of the bacterial membrane on a polyisoprenoid anchor (lipid I and II). Polymerization of disaccharide subunits by transglycosylases and cross-linking of glycan strands by transpeptidases occur on the other side of the membrane. Bacterial cell wall biosynthesis inhibitors form a major class of antibiotics.

Reactions
- UDP-N-acetylmuramate => UDP-N-acetylmuramoyl-L-alanine. ATP + UDP-N-acetylmuramate + L-Alanine <=> ADP + Orthophosphate + UDP-N-acetylmuramoyl-L-alanine (R03193, EC 6.3.2.8). Catalysed by UDP-N-acetylmuramate--alanine ligase: murC (BFO_0400).
- UDP-N-acetylmuramoyl-L-alanine => UDP-N-acetylmuramoyl-L-alanyl-D-glutamate. ATP + UDP-N-acetylmuramoyl-L-alanine + D-Glutamate <=> ADP + Orthophosphate + UDP-N-acetylmuramoyl-L-alanyl-D-glutamate (R02783, EC 6.3.2.9). Catalysed by UDP-N-acetylmuramoylalanine--D-glutamate ligase: murD (BFO_0403).
- UDP-N-acetylmuramoyl-L-alanyl-gamma-D-glutamyl-L-lysine + D-Alanyl-D-alanine => UDPMurNAc(oyl-L-Ala-D-gamma-Glu-L-Lys-D-Ala-D-Ala). ATP + UDP-N-acetylmuramoyl-L-alanyl-gamma-D-glutamyl-L-lysine + D-Alanyl-D-alanine <=> ADP + Orthophosphate + UDPMurNAc(oyl-L-Ala-D-gamma-Glu-L-Lys-D-Ala-D-Ala) (R04573, EC 6.3.2.10). Catalysed by Alr-MurF fusion protein: alr (BFO_2606); UDP-N-acetylmuramoyl-tripeptide--D-alanyl-D-alanine ligase: murF (BFO_1349).
- UDPMurNAc(oyl-L-Ala-D-gamma-Glu-L-Lys-D-Ala-D-Ala) + di-trans,poly-cis-Undecaprenyl phosphate => MurAc(oyl-L-Ala-D-gamma-Glu-L-Lys-D-Ala-D-Ala)-diphospho-undecaprenol. UDPMurNAc(oyl-L-Ala-D-gamma-Glu-L-Lys-D-Ala-D-Ala) + di-trans,poly-cis-Undecaprenyl phosphate <=> UMP + MurAc(oyl-L-Ala-D-gamma-Glu-L-Lys-D-Ala-D-Ala)-diphospho-undecaprenol (R05629, EC 2.7.8.13). Catalysed by phospho-N-acetylmuramoyl-pentapeptide-transferase: mraY (BFO_0404).
- UDP-N-acetylmuramoyl-L-alanyl-D-glutamate => UDP-N-acetylmuramoyl-L-alanyl-gamma-D-glutamyl-meso-2,6-diaminopimelate. ATP + UDP-N-acetylmuramoyl-L-alanyl-D-glutamate + meso-2,6-Diaminoheptanedioate <=> ADP + Orthophosphate + UDP-N-acetylmuramoyl-L-alanyl-gamma-D-glutamyl-meso-2,6-diaminopimelate (R02788, EC 6.3.2.13). Catalysed by UDP-N-acetylmuramoyl-L-alanyl-D-glutamate--2,6-diaminopimelate ligase: murE (BFO_0405).
- UDP-N-acetylmuramoyl-L-alanyl-gamma-D-glutamyl-meso-2,6-diaminopimelate + D-Alanyl-D-alanine => UDP-N-acetylmuramoyl-L-alanyl-D-glutamyl-6-carboxy-L-lysyl-D-alanyl-D-alanine. ATP + UDP-N-acetylmuramoyl-L-alanyl-gamma-D-glutamyl-meso-2,6-diaminopimelate + D-Alanyl-D-alanine <=> ADP + Orthophosphate + UDP-N-acetylmuramoyl-L-alanyl-D-glutamyl-6-carboxy-L-lysyl-D-alanyl-D-alanine (R04617, EC 6.3.2.10). Catalysed by Alr-MurF fusion protein: alr; UDP-N-acetylmuramoyl-tripeptide--D-alanyl-D-alanine ligase: murF.
- UDP-N-acetylmuramoyl-L-alanyl-D-glutamyl-6-carboxy-L-lysyl-D-alanyl-D-alanine + di-trans,poly-cis-Undecaprenyl phosphate => Undecaprenyl-diphospho-N-acetylmuramoyl-L-alanyl-D-glutamyl-meso-2,6-diaminopimeloyl-D-alanyl-D-alanine. UDP-N-acetylmuramoyl-L-alanyl-D-glutamyl-6-carboxy-L-lysyl-D-alanyl-D-alanine + di-trans,poly-cis-Undecaprenyl phosphate <=> UMP + Undecaprenyl-diphospho-N-acetylmuramoyl-L-alanyl-D-glutamyl-meso-2,6-diaminopimeloyl-D-alanyl-D-alanine (R05630, EC 2.7.8.13). Catalysed by phospho-N-acetylmuramoyl-pentapeptide-transferase: mraY.
- D-Alanine <=> D-Alanyl-D-alanine. ATP + 2 D-Alanine <=> ADP + Orthophosphate + D-Alanyl-D-alanine (R01150, EC 6.3.2.4). Catalysed by D-alanine-D-alanine ligase: BFO_3290.
- trans,trans-Farnesyl diphosphate => di-trans,poly-cis-Undecaprenyl diphosphate. trans,trans-Farnesyl diphosphate + 8 Isopentenyl diphosphate <=> di-trans,poly-cis-Undecaprenyl diphosphate + 8 Diphosphate (R06447, EC 2.5.1.31). Catalysed by undecaprenyl diphosphate synthase: uppS (BFO_1444).
- di-trans,poly-cis-Undecaprenyl diphosphate => di-trans,poly-cis-Undecaprenyl phosphate. di-trans,poly-cis-Undecaprenyl diphosphate + H2O <=> di-trans,poly-cis-Undecaprenyl phosphate + Orthophosphate (R05627, EC 3.6.1.27). Catalysed by undecaprenyl-diphosphatase: BFO_1764; undecaprenyl-diphosphatase: BFO_2876.

Other genes on the map
- mtgA (BFO_2724): monofunctional biosynthetic peptidoglycan transglycosylase [K03814; EC 2.4.99.28]
- BFO_3345: transglycosylase [K05366; EC 2.4.99.28, 3.4.16.4]
- pbpC (BFO_0468): penicillin-binding protein 1C [K05367; EC 2.4.99.28]
- BFO_0402: cell cycle protein, FtsW/RodA/SpoVE family [K03588; EC 2.4.99.28]
- BFO_3355: putative rod shape-determining protein RodA [K05837; EC 2.4.99.28]
- mrdA (BFO_3354): penicillin-binding protein 2 [K05515; EC 3.4.16.4]
- BFO_0406: penicillin-binding protein, transpeptidase domain protein [K03587; EC 3.4.16.4]
- dacB (BFO_1084): D-alanyl-D-alanine carboxypeptidase/D-alanyl-D-alanine-endopeptidase [K07259; EC 3.4.16.4, 3.4.21.-]
